Organism: Zea mays B73
Source: MaizeGDB_E2P2_B73 E2P2 pathway table (computationally predicted pathway/genome database)

Reactions in order:
1. S-adenosyl-L-methionine + (8S)-8-amino-7-oxononanoate <=> S-adenosyl-4-methylsulfanyl-2-oxobutanoate + (7R,8S)-diaminononanoate (EC 2.6.1.62)
   enzyme: adenosylmethionine--8-amino-7-oxononanoate transaminase, encoded by Zm00001eb412500
2. (7R,8S)-diaminononanoate + CO2 + ATP => dethiobiotin + phosphate + ADP + 3 H+ (EC 6.3.3.3)
   enzyme: dethiobiotin synthase, encoded by Zm00001eb412500
3. 2 S-adenosyl-L-methionine + a sulfurated [sulfur carrier] + dethiobiotin + 2 reduced [2Fe-2S] ferredoxin => an unsulfurated [sulfur carrier] + biotin + 2 5'-deoxyadenosine + 2 L-methionine + 2 oxidized [2Fe-2S] ferredoxin (EC 2.8.1.6)
   enzyme: biotin synthase, encoded by Zm00001eb037230, Zm00001eb097530, Zm00001eb102720, Zm00001eb198320, Zm00001eb203380, Zm00001eb203390, Zm00001eb203400, Zm00001eb278530, Zm00001eb285620, Zm00001eb310290, Zm00001eb318350, Zm00001eb374000

Genes (13): Zm00001eb412500, Zm00001eb037230, Zm00001eb097530, Zm00001eb102720, Zm00001eb198320, Zm00001eb203380, Zm00001eb203390, Zm00001eb203400, Zm00001eb278530, Zm00001eb285620, Zm00001eb310290, Zm00001eb318350, Zm00001eb374000

Pathway name: biotin biosynthesis from 8-amino-7-oxononanoate I

Identifier: PWY0-1507
Synonyms: biotin biosynthesis from 7-keto-8-aminopelargonate
Pathway class: Biotin Biosynthesis
Linked pathways: (8S)-8-amino-7-oxononanoate -> 8-amino-7-oxononanoate biosynthesis I; (8S)-8-amino-7-oxononanoate -> 8-amino-7-oxononanoate biosynthesis I
Evidence in the reference record: experimental

Summary (from the reference record of this pathway):
General information: biotin is a water soluble, heterocyclic cofactor for a small number of enzymes that facilitate the transfer of CO2 during carboxylation, decarboxylation and transcarboxylation reactions involved in fatty acid and carbohydrate metabolism [PMID 11706201, 15012185]. The biotin-requiring enzymes identified so far (including acetyl-CoA carboxylase, CPLX-6021, propionyl-CoA carboxylase, and pyruvate carboxylase) play essential roles in cell metabolism [PMID 8676868]. Biotin may also have functions in metabolism other than its mere catalytic role as an enzyme cofactor. It has been shown that biotin also carries out non-catalytic functions in the expression of methylcrotonyl-CoA carboxylase in Arabidopsis biotin-auxotroph mutants, by modulating and regulating gene expression [PMID 12644697]. Biotin biosynthesis is found in plants, bacteria (see BIOTIN-SYNTHESIS-PWY) and certain fungi. Although animals and most fungi cannot synthesize their own biotin, a daily intake is required for normal growth and development [PMID 11322938]. The biotin biosynthetic pathway has been explored in detail in bacteria (BIOTIN-SYNTHESIS-PWY). The ongoing success in sequencing whole genomes from other organisms has provided evidence that the general steps in bacterial biotin synthesis are conserved in plants [PMID 11322938]. About this pathway: The biotin pathway has been investigated using biotin-auxotroph mutants of bacteria and Arabidopsis thaliana. In Arabidopsis it could be shown that two enzymes correspond to certain mutations bio1 which has been shown to encode the biotin biosynthetic enzyme 7, 8-diaminopelargonic acid aminotransferase [PMID 8676868] and bio2 which encodes for the biotin synthase [PMID 8680961]. Biotin synthase is regarded as a key enzyme of the pathway. Despite of extensive studies the catalytic mechanism of this last step remains enigmatic and all the components involved in the reaction are not known yet. The reaction involves the insertion of a sulfur atom between the C 6 and C 9 of the imidazolidone ring of dethiobiotin and requires S-adenosyl-methionine (AdoMet) and a physiological reduction system to assemble the thiophene ring of biotin [PMID 0009501126]. During the reaction a radical species is generated by the reductive cleavage of AdoMet to introduce sulfur into dethiobiotin [PMID 11322938, 12714594]. The source of the sulfur in plants is not yet established but it has been proposed that biotin synthase itself may act as immediate sulfur donor hence proposing that biotin synthase is a reactant as well as a catalyst [PMID 9920791]. However, the biotin synthase activity could be clearly demonstrated in Arabidopsis utilizing the synthase and accessory proteins from E. coli [PMID 11706201]. It has been shown that mitochondrial components are necessary for the function of the enzyme, acting similar to the flavodoxin reduction system found in E. coli. The mitochondrial components identified were adrenodoxin, adrenodoxin reductase and cystein desulfurase (Nfs1) which proved to be essential for the plant biotin synthase reaction and accommodates the cellular location of the enzyme [PMID 12714594]. While the plant pathway is very similar to the bacterial one, a stable intermediate (9-mercaptodethiobiotin) was identified from cell cultures of lavender which differs from the pathway found in bacterial cells [PMID 8223585]. This compound is involved in the last step in biotin biosynthesis. The reaction, catalyzed by biotin synthase, is very complex and not yet fully understood. Furthermore, biotin synthase is the only enzyme of the pathway which has been investigated in plants on the molecular level [PMID 8680961, 9428635, 11706201, 12714594]. The enzyme catalyzing the first committed step of the biotin biosynthesis, i.e. 8-amino-7-oxononanoate synthase (AtbioF) is localised in the cytosol and not in the mitochondrium as is the last enzyme of the pathway biotin synthase. That strongly indicates that this pathway is compartimentalized which is also in contrast to the bacterial variant [PMID 16299174]. This complex spatial organization of biotin metabolism is comparable to the tetrahydrofolate biosynthesis (tetrahydrofolate biosynthesis II), another vitamin synthesized only by plants and microorganisms.
